Organism: Sphingomicrobium lutaoense. Proteins placed by automatic annotation (unreviewed entries).

Sub-pathway: phosphatidylethanolamine from CDP-diacylglycerol
Step 2 of 2: phosphatidylserine decarboxylase (EC 4.1.1.65). Genes: psd (FHS50_000842, A0A839YXA7)
  a 1,2-diacyl-sn-glycero-3-phospho-L-serine + H(+) = a 1,2-diacyl-sn-glycero-3-phosphoethanolamine + CO2 [RHEA:20828]

Pathway: phosphatidylethanolamine biosynthesis (phospholipid metabolism) in Sphingomicrobium lutaoense.
